ecModel (Yeast-Species-GEMs, ec_Tetrapisispora_phaffii_GEM): Purine metabolism
Organism: Tetrapisispora phaffii
104 reactions and 48 genes.

1. adenosine kinase, EC 2.7.1.20
   adenosine + ATP => ADP + AMP + H+  (cytoplasm)
   Genes: ADO1

2. adenosine monophosphate deaminase, EC 3.5.4.6
   AMP + H+ + H2O => ammonium + IMP  (cytoplasm)
   Genes: AMD1

3. inosine monophosphate cyclohydrolase (reversible), EC 2.1.2.3, 3.5.4.10
   H2O + IMP => phosphoribosyl-formamido-carboxamide  (cytoplasm)
   Genes: ADE16 or ADE17

4. inosine monophosphate cyclohydrolase, EC 2.1.2.3, 3.5.4.10
   phosphoribosyl-formamido-carboxamide => H2O + IMP  (cytoplasm)
   Genes: ADE16 or ADE17

5. 5'-nucleotidase (IMP) (No1)
   H2O + IMP + 3.3347e-07 prot_G8BY63 => inosine + phosphate  (cytoplasm)
   Genes: ISN1

6. inosine phosphorylase (No1)
   inosine + phosphate + 2.3343e-06 prot_G8BUI3 => alpha-D-ribose 1-phosphate(2-) + hypoxanthine  (cytoplasm)
   Genes: PNP1

7. phosphopentomutase, EC 5.4.2.2, 5.4.2.7
   alpha-D-ribose 1-phosphate(2-) => ribose-5-phosphate  (cytoplasm)
   Genes: PGM1 or PGM2 or PRM15

8. phosphoribosylpyrophosphate synthetase, EC 2.7.6.1
   ATP + ribose-5-phosphate => AMP + H+ + PRPP  (cytoplasm)
   Genes: (PRS1 and PRS2) or (PRS1 and PRS3) or (PRS1 and PRS4) or (PRS2 and PRS5) or (PRS4 and PRS5)

9. adenine phosphoribosyltransferase, EC 2.4.2.7
   adenine + PRPP => AMP + diphosphate  (cytoplasm)
   Genes: APT1

10. guanine phosphoribosyltransferase, EC 2.4.2.8
   guanine + PRPP => diphosphate + GMP  (cytoplasm)
   Genes: HPT1

11. guanylate kinase, EC 2.7.4.8
   ATP + GMP => ADP + GDP  (cytoplasm)
   Genes: GUK1

12. guanylate kinase (GMP:dATP), EC 2.7.4.8
   dATP + GMP => dADP + GDP  (cytoplasm)
   Genes: GUK1

13. guanylate kinase (GMP:dATP) (reversible), EC 2.7.4.8
   dADP + GDP => dATP + GMP  (cytoplasm)
   Genes: GUK1

14. nucleoside diphosphate kinase (No1)
   ATP + dADP + 1.3323e-07 prot_G8BRN2 => ADP + dATP  (cytoplasm)
   Genes: YNK1

15. hypoxanthine phosphoribosyltransferase (Hypoxanthine), EC 2.4.2.8
   hypoxanthine + PRPP => diphosphate + IMP  (cytoplasm)
   Genes: HPT1

16. adenylosuccinate synthase (No1)
   GTP + IMP + L-aspartate + 5.0505e-05 prot_G8C1X6 => adenylo-succinate + GDP + 2 H+ + phosphate  (cytoplasm)
   Genes: ADE12

17. adenylosuccinate lyase (No1)
   adenylo-succinate + 0.00015964 prot_G8BQH9 => AMP + fumarate  (cytoplasm)
   Genes: ADE13

18. adenylosuccinate lyase (reversible) (No1)
   AMP + fumarate + 0.00015964 prot_G8BQH9 => adenylo-succinate  (cytoplasm)
   Genes: ADE13

19. IMP dehydrogenase (No1)
   H2O + IMP + NAD + 0.0092593 prot_G8BQD3 => H+ + NADH + xanthosine-5-phosphate  (cytoplasm)

20. GMP synthase, EC 6.3.5.2
   ATP + H2O + L-glutamine + xanthosine-5-phosphate => AMP + diphosphate + GMP + 2 H+ + L-glutamate  (cytoplasm)
   Genes: GUA1

21. phosphoribosylpyrophosphate amidotransferase (No1)
   H2O + L-glutamine + PRPP + 0.0023148 prot_G8BP01 => 5-phosphoribosylamine + diphosphate + L-glutamate  (cytoplasm)
   Genes: ADE4

22. phosphoribosylglycinamidine synthetase, EC 6.3.3.1, 6.3.4.13
   5-phosphoribosylamine + ATP + L-glycine => 5-phospho-ribosyl-glycineamide + ADP + H+ + phosphate  (cytoplasm)
   Genes: ADE5,7

23. glycinamide ribotide transformylase, EC 2.1.2.2
   10-formyl-THF + 5-phospho-ribosyl-glycineamide => 5'-phosphoribosyl-N-formylglycineamide + H+ + THF  (cytoplasm)
   Genes: ADE8

24. 5'-phosphoribosylformyl glycinamidine synthetase, EC 6.3.5.3
   5'-phosphoribosyl-N-formylglycineamide + ATP + H2O + L-glutamine => 5'-phosphoribosyl-N-formylglycineamidine + ADP + H+ + L-glutamate + phosphate  (cytoplasm)
   Genes: ADE6

25. phopshoribosylaminoimidazole synthetase, EC 6.3.3.1, 6.3.4.13
   5'-phosphoribosyl-N-formylglycineamidine + ATP => 5'-phosphoribosyl-5-aminoimidazole + ADP + 2 H+ + phosphate  (cytoplasm)
   Genes: ADE5,7

26. phosphoribosylaminoimidazole-carboxylase (No1)
   5'-phosphoribosyl-5-aminoimidazole + ATP + CO2 + H2O + 6.9444e-06 prot_G8BYZ5 => ADP + H+ + phosphate + phosphoribosyl-carboxy-aminoimidazole  (cytoplasm)
   Genes: ADE2

27. phosphoribosyl amino imidazolesuccinocarbozamide synthetase, EC 6.3.2.6
   ATP + L-aspartate + phosphoribosyl-carboxy-aminoimidazole => 5'-phosphoribosyl-4-(N-succinocarboxamide)-5-aminoimidazole + ADP + H+ + phosphate  (cytoplasm)
   Genes: ADE1

28. adenylosuccinate lyase (AICAR) (No1)
   5'-phosphoribosyl-4-(N-succinocarboxamide)-5-aminoimidazole + 0.00015964 prot_G8BQH9 => AICAR + fumarate  (cytoplasm)
   Genes: ADE13

29. phosphoribosylaminoimidazolecarboxamide formyltransferase, EC 2.1.2.3, 3.5.4.10
   10-formyl-THF + AICAR => phosphoribosyl-formamido-carboxamide + THF  (cytoplasm)
   Genes: ADE16 or ADE17

30. phosphoribosylaminoimidazolecarboxamide formyltransferase (reversible), EC 2.1.2.3, 3.5.4.10
   phosphoribosyl-formamido-carboxamide + THF => 10-formyl-THF + AICAR  (cytoplasm)
   Genes: ADE16 or ADE17

31. phosphopentomutase (reversible), EC 5.4.2.2, 5.4.2.7
   ribose-5-phosphate => alpha-D-ribose 1-phosphate(2-)  (cytoplasm)
   Genes: PGM1 or PGM2 or PRM15

32. guanosine phosphorylase (reversible) (No1)
   alpha-D-ribose 1-phosphate(2-) + guanine + 1.7581e-06 prot_G8BUI3 => guanosine + phosphate  (cytoplasm)
   Genes: PNP1

33. guanosine phosphorylase (No1)
   guanosine + phosphate + 4.7081e-06 prot_G8BUI3 => alpha-D-ribose 1-phosphate(2-) + guanine  (cytoplasm)
   Genes: PNP1

34. inosine phosphorylase (reversible) (No1)
   alpha-D-ribose 1-phosphate(2-) + hypoxanthine + 2.1872e-06 prot_G8BUI3 => inosine + phosphate  (cytoplasm)
   Genes: PNP1

35. guanine deaminase, EC 3.5.4.3
   guanine + H+ + H2O => 9H-xanthine + ammonium  (cytoplasm)
   Genes: GUD1

36. adenylate cyclase, EC 4.6.1.1
   ATP => 3',5'-cyclic AMP + diphosphate  (cytoplasm)
   Genes: CYR1

37. 3',5'-cyclic-nucleotide phosphodiesterase (arm)
   3',5'-cyclic AMP + H2O => pmet_r_0033  (cytoplasm)
   Genes: PDE1 or PDE2

38. 3',5'-cyclic-nucleotide phosphodiesterase (No1)
   pmet_r_0033 + 1.3228e-05 prot_G8BWD0 => AMP + H+  (cytoplasm)
   Genes: PDE1

39. 3',5'-cyclic-nucleotide phosphodiesterase (No2)
   pmet_r_0033 + 1.3228e-05 prot_G8BWP7 => AMP + H+  (cytoplasm)
   Genes: PDE2

40. ATP adenylyltransferase, EC 2.7.7.5, 2.7.7.53
   ADP + ATP + H+ => P(1),P(4)-bis(5'-adenosyl) tetraphosphate + phosphate  (cytoplasm)
   Genes: APA2

41. Ap4A hydrolase, EC 3.6.1.29
   H2O + P(1),P(4)-bis(5'-adenosyl) tetraphosphate => 2 ADP + 2 H+  (cytoplasm)
   Genes: HNT2

42. ATP adenylyltransferase, EC 2.7.7.5, 2.7.7.53
   ADP + GTP + H+ => P1-(5'-adenosyl),P4-(5'-guanosyl) tetraphosphate + phosphate  (cytoplasm)
   Genes: APA1

43. ATP adenylyltransferase, EC 2.7.7.5, 2.7.7.53
   GDP + GTP + H+ => P(1),P(4)-bis(5'-guanosyl) tetraphosphate + phosphate  (cytoplasm)
   Genes: APA1

44. ATPase, cytosolic, EC 3.6.1.5, 3.6.3.6
   ATP [cytoplasm] + H2O [cytoplasm] => ADP [cytoplasm] + H+ [extracellular] + phosphate [cytoplasm]
   Genes: YND1

45. nucleoside diphosphatase, EC 3.6.1.5
   ADP + H2O => AMP + H+ + phosphate  (cytoplasm)
   Genes: YND1

46. nucleoside diphosphatase, EC 3.6.1.5
   GDP + H2O => GMP + H+ + phosphate  (cytoplasm)
   Genes: YND1

47. nucleoside diphosphatase, EC 3.6.1.5
   H2O + UDP => H+ + phosphate + UMP  (cytoplasm)
   Genes: YND1

48. nucleoside triphosphatase, EC 3.6.1.5
   GTP + H2O => GDP + H+ + phosphate  (cytoplasm)
   Genes: FUN12 or DNM1 or YND1

49. sulfate adenylyltransferase (ADP), EC 2.7.7.5, 2.7.7.53
   ADP + H+ + sulphate => 5'-adenylyl sulfate + phosphate  (cytoplasm)
   Genes: APA1

50. adenylyl-sulfate kinase (No1)
   5'-adenylyl sulfate + ATP + 6.3131e-05 prot_G8BQP8 => 3'-phospho-5'-adenylyl sulfate + ADP + H+  (cytoplasm)
   Genes: MET14

51. Ap4A hydrolase (reversible), EC 3.6.1.29
   2 ADP + 2 H+ => H2O + P(1),P(4)-bis(5'-adenosyl) tetraphosphate  (cytoplasm)
   Genes: HNT2

52. 3',5'-cyclic-nucleotide phosphodiesterase (No1)
   3',5'-cyclic dAMP + H2O + 1.3228e-05 prot_G8BWP7 => dAMP + H+  (cytoplasm)
   Genes: PDE2

53. 3',5'-cyclic-nucleotide phosphodiesterase (No1)
   3',5'-cyclic IMP + H2O + 1.3228e-05 prot_G8BWP7 => H+ + IMP  (cytoplasm)
   Genes: PDE2

54. 3',5'-cyclic-nucleotide phosphodiesterase (No1)
   3',5'-cyclic GMP + H2O + 1.3228e-05 prot_G8BWP7 => GMP + H+  (cytoplasm)
   Genes: PDE2

55. 3',5'-cyclic-nucleotide phosphodiesterase (No1)
   3',5'-cyclic CMP + H2O + 1.3228e-05 prot_G8BWP7 => CMP + H+  (cytoplasm)
   Genes: PDE2

56. adenine deaminase (No1)
   adenine + H+ + H2O + 5.0505e-05 prot_G8C1U0 => ammonium + hypoxanthine  (cytoplasm)
   Genes: AAH1

57. adenosine deaminase (No1)
   adenosine + H+ + H2O + 5.0505e-05 prot_G8C1U0 => ammonium + inosine  (cytoplasm)
   Genes: AAH1

58. adenylate kinase (arm)
   AMP + ATP => pmet_r_0148  (cytoplasm)
   Genes: FAP7 or ADK1

59. adenylate kinase (No1)
   pmet_r_0148 + 5.5556e-06 prot_G8BUJ0 => 2 ADP  (cytoplasm)
   Genes: FAP7

60. adenylate kinase (No2)
   pmet_r_0148 + 5.5556e-06 prot_G8BZZ1 => 2 ADP  (cytoplasm)
   Genes: ADK1

61. deoxyadenosine deaminase (No1)
   2'-deoxyadenosine + H+ + H2O + 5.0505e-05 prot_G8C1U0 => 2'-deoxyinosine + ammonium  (cytoplasm)
   Genes: AAH1

62. nucleoside diphosphate kinase (No1)
   ATP + dTDP + 2.0886e-05 prot_G8BRN2 => ADP + dTTP  (cytoplasm)
   Genes: YNK1

63. nucleoside diphosphate kinase (No1)
   ATP + GDP + 1.3323e-07 prot_G8BRN2 => ADP + GTP  (cytoplasm)
   Genes: YNK1

64. nucleoside-diphosphate kinase (ATP:UDP) (No1)
   ATP + UDP + 1.3323e-07 prot_G8BRN2 => ADP + UTP  (cytoplasm)
   Genes: YNK1

65. nucleoside triphosphatase, EC 3.6.1.5
   H2O + UTP => H+ + phosphate + UDP  (cytoplasm)
   Genes: YND1

66. purine-nucleoside phosphorylase (No1)
   nicotinamide ribose + phosphate + 4.9603e-06 prot_G8BU17 + 4.9603e-06 prot_G8BTS6 + 4.9603e-06 prot_G8BUI3 => alpha-D-ribose 1-phosphate(2-) + H+ + nicotinamide  (cytoplasm)
   Genes: URH1 and MEU1 and PNP1

67. pyruvate kinase (No1)
   ADP + H+ + phosphoenolpyruvate + 1.1973e-06 prot_G8BWN6 => ATP + pyruvate  (cytoplasm)
   Genes: PYK2

68. ribonucleotide reductase (arm)
   ADP + TRX1 => pmet_r_0974  (cytoplasm)
   Genes: RNR1 or RNR3 or RNR2

69. ribonucleotide reductase (No1)
   pmet_r_0974 + 0.00095785 prot_G8BZ90 => dADP + H2O + TRX1 disulphide  (cytoplasm)
   Genes: RNR1

70. ribonucleotide reductase (No2)
   pmet_r_0974 + 0.00095785 prot_G8C109 => dADP + H2O + TRX1 disulphide  (cytoplasm)
   Genes: RNR2

71. ribonucleotide reductase (arm)
   ADP + TRX1 => pmet_r_0975  (nucleus)
   Genes: RNR1 or RNR3 or RNR2

72. ribonucleotide reductase (No1)
   0.00095785 prot_G8BZ90 [cytoplasm] + pmet_r_0975 [nucleus] => dADP [nucleus] + H2O [nucleus] + TRX1 disulphide [nucleus]
   Genes: RNR1

73. ribonucleotide reductase (No2)
   0.00095785 prot_G8C109 [cytoplasm] + pmet_r_0975 [nucleus] => dADP [nucleus] + H2O [nucleus] + TRX1 disulphide [nucleus]
   Genes: RNR2

74. ribonucleotide reductase (arm)
   CDP + TRX1 => pmet_r_0977  (nucleus)
   Genes: RNR1 or RNR3 or RNR2

75. ribonucleotide reductase (No1)
   0.00095785 prot_G8BZ90 [cytoplasm] + pmet_r_0977 [nucleus] => dCDP [nucleus] + H2O [nucleus] + TRX1 disulphide [nucleus]
   Genes: RNR1

76. ribonucleotide reductase (No2)
   0.00095785 prot_G8C109 [cytoplasm] + pmet_r_0977 [nucleus] => dCDP [nucleus] + H2O [nucleus] + TRX1 disulphide [nucleus]
   Genes: RNR2

77. ribonucleotide reductase (arm)
   GDP + TRX1 => pmet_r_0978  (cytoplasm)
   Genes: RNR1 or RNR3 or RNR2

78. ribonucleotide reductase (No1)
   0.00095785 prot_G8BZ90 + pmet_r_0978 => dGDP + H2O + TRX1 disulphide  (cytoplasm)
   Genes: RNR1

79. deoxyguanylate kinase (dGMP:ATP) (reversible), EC 2.7.4.8
   ADP + dGDP => ATP + dGMP  (cytoplasm)
   Genes: GUK1

80. deoxyguanylate kinase (dGMP:ATP), EC 2.7.4.8
   ATP + dGMP => ADP + dGDP  (cytoplasm)
   Genes: GUK1

81. nucleoside diphosphate kinase (No1)
   ATP + dGDP + 1.3323e-07 prot_G8BRN2 => ADP + dGTP  (cytoplasm)
   Genes: YNK1

82. ribonucleotide reductase (No2)
   0.00095785 prot_G8C109 + pmet_r_0978 => dGDP + H2O + TRX1 disulphide  (cytoplasm)
   Genes: RNR2

83. ribonucleotide reductase (arm)
   GDP + TRX1 => pmet_r_0979  (nucleus)
   Genes: RNR1 or RNR3 or RNR2

84. ribonucleotide reductase (No1)
   0.00095785 prot_G8BZ90 [cytoplasm] + pmet_r_0979 [nucleus] => dGDP [nucleus] + H2O [nucleus] + TRX1 disulphide [nucleus]
   Genes: RNR1

85. ribonucleotide reductase (No2)
   0.00095785 prot_G8C109 [cytoplasm] + pmet_r_0979 [nucleus] => dGDP [nucleus] + H2O [nucleus] + TRX1 disulphide [nucleus]
   Genes: RNR2

86. sulfate adenylyltransferase (No1)
   ATP + H+ + sulphate + 0.00018643 prot_G8BNS0 => 5'-adenylyl sulfate + diphosphate  (cytoplasm)
   Genes: MET3

87. nucleoside diphosphatase, EC 3.6.1.5
   CDP + H2O => CMP + H+ + phosphate  (cytoplasm)
   Genes: YND1

88. nucleoside diphosphatase, EC 3.6.1.5
   H2O + IDP => H+ + IMP + phosphate  (cytoplasm)
   Genes: YND1

89. nucleoside triphosphatase, EC 3.6.1.5
   CTP + H2O => CDP + H+ + phosphate  (cytoplasm)
   Genes: YND1

90. nucleoside diphosphate kinase (No1)
   ATP + CDP + 1.3323e-07 prot_G8BRN2 => ADP + CTP  (cytoplasm)
   Genes: YNK1

91. ribonucleotide reductase (arm)
   CDP + TRX1 => pmet_r_0976  (cytoplasm)
   Genes: RNR1 or RNR3 or RNR2

92. ribonucleotide reductase (No1)
   0.00095785 prot_G8BZ90 + pmet_r_0976 => dCDP + H2O + TRX1 disulphide  (cytoplasm)
   Genes: RNR1

93. nucleoside diphosphate kinase (No1)
   ATP + dCDP + 1.3323e-07 prot_G8BRN2 => ADP + dCTP  (cytoplasm)
   Genes: YNK1

94. ribonucleotide reductase (No2)
   0.00095785 prot_G8C109 + pmet_r_0976 => dCDP + H2O + TRX1 disulphide  (cytoplasm)
   Genes: RNR2

95. nucleoside triphosphatase, EC 3.6.1.5
   H2O + ITP => H+ + IDP + phosphate  (cytoplasm)
   Genes: YND1

96. nucleoside diphosphate kinase (No1)
   ATP + IDP + 1.3323e-07 prot_G8BRN2 => ADP + ITP  (cytoplasm)
   Genes: YNK1

97. phosphoglucomutase, EC 5.4.2.2
   D-glucose 6-phosphate => D-glucose 1-phosphate  (cytoplasm)
   Genes: PGM2 or PGM1

98. phosphoglucomutase (reversible), EC 5.4.2.2
   D-glucose 1-phosphate => D-glucose 6-phosphate  (cytoplasm)
   Genes: PGM2 or PGM1

99. nucleoside diphosphate kinase (No1)
   ATP + dIDP + 1.3323e-07 prot_G8BRN2 => ADP + dITP  (cytoplasm)
   Genes: YNK1

100. nucleoside diphosphate kinase (reversible) (No1)
   ADP + dITP + 2.0886e-05 prot_G8BRN2 => ATP + dIDP  (cytoplasm)
   Genes: YNK1

101. nucleoside diphosphate kinase (No1)
   ATP + dUDP + 1.3323e-07 prot_G8BRN2 => ADP + dUTP  (cytoplasm)
   Genes: YNK1

102. nucleoside diphosphate kinase (reversible) (No1)
   ADP + dUTP + 2.0886e-05 prot_G8BRN2 => ATP + dUDP  (cytoplasm)
   Genes: YNK1

103. guanosine phosphorylase (No1)
   guanosine [mitochondrion] + phosphate [mitochondrion] + 4.7081e-06 prot_G8BUI3 [cytoplasm] => alpha-D-ribose 1-phosphate(2-) [mitochondrion] + guanine [mitochondrion]
   Genes: PNP1

104. guanosine phosphorylase (reversible) (No1)
   alpha-D-ribose 1-phosphate(2-) [mitochondrion] + guanine [mitochondrion] + 1.7581e-06 prot_G8BUI3 [cytoplasm] => guanosine [mitochondrion] + phosphate [mitochondrion]
   Genes: PNP1

Genes: ADE6, APT1, ADO1, AMD1, CYR1, HNT2, APA2, APA1, YND1, GUK1, ADE8, GUA1, GUD1, HPT1, ADE16, ADE17, FUN12, DNM1, ADE5,7, PGM2, PGM1, PRM15, ADE1, PRS1, PRS2, PRS3, PRS4, PRS5, PDE1, PDE2, ISN1, AAH1, FAP7, ADK1, ADE13, ADE12, MET14, YNK1, ADE2, ADE4, URH1, MEU1, PNP1, PYK2, RNR1, RNR3, RNR2, MET3